Organism: Reyranella soli. Proteins placed by automatic annotation (unreviewed entries).

Member: gamma-glutamyltransferase (EC 2.3.2.2); glutathione gamma-glutamate hydrolase (EC 3.4.19.13). Genes: ggt_4 (RSO01_61390, A0A512NJ46), RSO01_84300 (A0A512NQN2)
  an N-terminal (5-L-glutamyl)-[peptide] + an alpha-amino acid = 5-L-glutamyl amino acid + an N-terminal L-alpha-aminoacyl-[peptide] [RHEA:23904]
  an S-substituted glutathione + H2O = an S-substituted L-cysteinylglycine + L-glutamate [RHEA:59468]
  glutathione + H2O = L-cysteinylglycine + L-glutamate [RHEA:28807]
Member: glutathione gamma-glutamate hydrolase (EC 3.4.19.13); gamma-glutamyltransferase (EC 2.3.2.2). Genes: RSO01_52250 (A0A512NGI0), ggt_3 (RSO01_54110, A0A512NH55)
  an S-substituted glutathione + H2O = an S-substituted L-cysteinylglycine + L-glutamate [RHEA:59468]
  an N-terminal (5-L-glutamyl)-[peptide] + an alpha-amino acid = 5-L-glutamyl amino acid + an N-terminal L-alpha-aminoacyl-[peptide] [RHEA:23904]
  glutathione + H2O = L-cysteinylglycine + L-glutamate [RHEA:28807]

Pathway: glutathione metabolism (sulfur metabolism) in Reyranella soli.
